One subsystem of Minicystis-rosea (paromita98/RECONSTRUCTION-OF-GENOME-SCALE-METABOLIC-MODEL), a genome-scale metabolic model of Minicystis rosea: 60 reactions and 5 genes.

reaction | equation | compartment | EC | gene rule | PMID
Succinyl-CoA:acetyl-CoA C-acyltransferase | CoA + 3-Oxoadipyl-CoA → Acetyl-CoA + Succinyl-CoA | cytosol | 2.3.1.16 | NZ_CP016211_1_11582027_11580759 or NZ_CP016211_1_11746263_11747450 | -
acetyl-CoA:propanoyl-CoA 2-C-acetyltransferase | Acetyl-CoA + Propionyl-CoA ⇌ CoA + 2-Methylacetoacetyl-CoA | cytosol | 2.3.1.16 | NZ_CP016211_1_11582027_11580759 or NZ_CP016211_1_11746263_11747450 | -
butanoyl-CoA:acetyl-CoA C-butanoyltransferase | Acetyl-CoA + Butyryl-CoA ⇌ CoA + 3-Oxohexanoyl-CoA | cytosol | 2.3.1.16, 2.3.1.9 | NZ_CP016211_1_11582027_11580759 or NZ_CP016211_1_11746263_11747450 | -
(S)-Hydroxyhexanoyl-CoA:NAD+ oxidoreductase | NAD + (S)-Hydroxyhexanoyl-CoA ⇌ H+ + NADH + 3-Oxohexanoyl-CoA | cytosol | 1.1.1.35 | NZ_CP016211_1_11580693_11578555 or NZ_CP016211_1_3588381_3586222 | -
Octanoyl-CoA:acetyl-CoA C-acyltransferase | Acetyl-CoA + Octanoyl-CoA ⇌ CoA + 3-Oxodecanoyl-CoA | cytosol | 2.3.1.16 | NZ_CP016211_1_11582027_11580759 or NZ_CP016211_1_11746263_11747450 | -
(S)-Hydroxydecanoyl-CoA:NAD+ oxidoreductase | NAD + (S)-Hydroxydecanoyl-CoA ⇌ H+ + NADH + 3-Oxodecanoyl-CoA | cytosol | 1.1.1.35 | NZ_CP016211_1_11580693_11578555 or NZ_CP016211_1_3588381_3586222 | -
myristoyl-CoA:acetylCoA C-myristoyltransferase | Acetyl-CoA + Myristoyl-CoA ⇌ CoA + 3-Oxopalmitoyl-CoA | cytosol | 2.3.1.16 | NZ_CP016211_1_11582027_11580759 or NZ_CP016211_1_11746263_11747450 | -
(S)-3-Hydroxyhexadecanoyl-CoA:NAD+ oxidoreductase | NAD + (S)-3-Hydroxyhexadecanoyl-CoA ⇌ H+ + NADH + 3-Oxopalmitoyl-CoA | cytosol | 1.1.1.35 | NZ_CP016211_1_11580693_11578555 or NZ_CP016211_1_3588381_3586222 | -
Decanoyl-CoA:acetyl-CoA C-acyltransferase | Acetyl-CoA + Decanoyl-CoA ⇌ CoA + 3-Oxododecanoyl-CoA | cytosol | 2.3.1.16 | NZ_CP016211_1_11582027_11580759 or NZ_CP016211_1_11746263_11747450 | -
(S)-3-Hydroxydodecanoyl-CoA:NAD+ oxidoreductase | NAD + (S)-3-Hydroxydodecanoyl-CoA ⇌ H+ + NADH + 3-Oxododecanoyl-CoA | cytosol | 1.1.1.35 | NZ_CP016211_1_11580693_11578555 or NZ_CP016211_1_3588381_3586222 | -
Hexanoyl-CoA:acetyl-CoA C-acyltransferase | Acetyl-CoA + Hexanoyl-CoA ⇌ CoA + 3-Oxooctanoyl-CoA | cytosol | 2.3.1.16 | NZ_CP016211_1_11582027_11580759 or NZ_CP016211_1_11746263_11747450 | -
(S)-Hydroxyoctanoyl-CoA:NAD+ oxidoreductase | NAD + (S)-Hydroxyoctanoyl-CoA ⇌ H+ + NADH + 3-Oxooctanoyl-CoA | cytosol | 1.1.1.35 | NZ_CP016211_1_11580693_11578555 or NZ_CP016211_1_3588381_3586222 | -
rxn03796 | CoA + Benzoyl acetyl-CoA ⇌ H+ + Acetyl-CoA + Benzoyl-CoA | cytosol | 2.3.1.16 | NZ_CP016211_1_11582027_11580759 or NZ_CP016211_1_11746263_11747450 | -
Acyl-CoA:acetyl-CoA C-acyltransferase | Acetyl-CoA + Acyl-CoA ⇌ CoA + 3-Oxoacyl-CoA | cytosol | 2.3.1.16 | NZ_CP016211_1_11582027_11580759 or NZ_CP016211_1_11746263_11747450 | -
(3S)-3-Hydroxyacyl-CoA:NAD+ oxidoreductase | NAD + (S)-3-Hydroxyacyl-CoA ⇌ H+ + NADH + 3-Oxoacyl-CoA | cytosol | 1.1.1.35 | NZ_CP016211_1_11580693_11578555 or NZ_CP016211_1_3588381_3586222 | -
Lauroyl-CoA:acetyl-CoA C-acyltransferase | Acetyl-CoA + Lauroyl-CoA ⇌ CoA + 3-Oxotetradecanoyl-CoA | cytosol | 2.3.1.16 | NZ_CP016211_1_11582027_11580759 or NZ_CP016211_1_11746263_11747450 | -
(S)-3-Hydroxytetradecanoyl-CoA:NAD+ oxidoreductase | H+ + NADH + 3-Oxotetradecanoyl-CoA → NAD + (S)-3-Hydroxytetradecanoyl-CoA | cytosol | 1.1.1.35 | NZ_CP016211_1_11580693_11578555 or NZ_CP016211_1_3588381_3586222 | -
(S)-3-Hydroxytetradecanoyl-CoA hydro-lyase | (S)-3-Hydroxytetradecanoyl-CoA ⇌ H2O + (2E)-Tetradecenoyl-CoA | cytosol | 4.2.1.74 | NZ_CP016211_1_11580693_11578555 or NZ_CP016211_1_3588339_3586228 | -
rxn07681 | Acetyl-CoA + OPC6-CoA ⇌ CoA + 3-Oxo-OPC8-CoA | cytosol | 2.3.1.16 | NZ_CP016211_1_11582027_11580759 or NZ_CP016211_1_11746263_11747450 | -
rxn07680 | NAD + 3-Hydroxy-OPC8-CoA ⇌ H+ + NADH + 3-Oxo-OPC8-CoA | cytosol | 1.1.1.35 | NZ_CP016211_1_11580693_11578555 or NZ_CP016211_1_3588381_3586222 | -
rxn07685 | Acetyl-CoA + OPC4-CoA ⇌ CoA + 3-Oxo-OPC6-CoA | cytosol | 2.3.1.16 | NZ_CP016211_1_11582027_11580759 or NZ_CP016211_1_11746263_11747450 | -
rxn07684 | NAD + 3-Hydroxy-OPC6-CoA ⇌ H+ + NADH + 3-Oxo-OPC6-CoA | cytosol | 1.1.1.35 | NZ_CP016211_1_11580693_11578555 or NZ_CP016211_1_3588381_3586222 | -
rxn07689 | Acetyl-CoA + (+)-7-Isojasmonic acid CoA ⇌ CoA + 3-Oxo-OPC4-CoA | cytosol | 2.3.1.16 | NZ_CP016211_1_11582027_11580759 or NZ_CP016211_1_11746263_11747450 | -
rxn07688 | NAD + 3-Hydroxy-OPC4-CoA ⇌ H+ + NADH + 3-Oxo-OPC4-CoA | cytosol | 1.1.1.35 | NZ_CP016211_1_11580693_11578555 or NZ_CP016211_1_3588381_3586222 | -
rxn07727 | Acetyl-CoA + (4Z,7Z,10Z,13Z,16Z,19Z)-Docosahexaenoyl-CoA ⇌ CoA + (6Z,9Z,12Z,15Z,18Z,21Z)-3-Oxotetracosahexa-6,9,12,15,18,21-enoyl-CoA | cytosol | 2.3.1.16 | NZ_CP016211_1_11582027_11580759 or NZ_CP016211_1_11746263_11747450 | -
rxn07743 | Acetyl-CoA + (4Z,7Z,10Z,13Z,16Z)-Docosapentaenoyl-CoA ⇌ CoA + (6Z,9Z,12Z,15Z,18Z)-3-Oxotetracosapenta-6,9,12,15,18-enoyl-CoA | cytosol | 2.3.1.16 | NZ_CP016211_1_11582027_11580759 or NZ_CP016211_1_11746263_11747450 | -
7-methyl-3-oxo-6-octenoyl-CoA:acetyl-CoA C-acyltransferase | CoA + 7-Methyl-3-oxo-6-octenoyl-CoA ⇌ Acetyl-CoA + 5-Methylhex-4-enoyl-CoA | cytosol | 2.3.1.16 | NZ_CP016211_1_11582027_11580759 or NZ_CP016211_1_11746263_11747450 | -
3-methylcrotonyl-CoA:acetyl-CoA C-acyltransferase | CoA + 5-Methyl-3-oxo-4-hexenoyl-CoA ⇌ H+ + Acetyl-CoA + Dimethylacryloyl-CoA | cytosol | 2.3.1.16 | NZ_CP016211_1_11582027_11580759 or NZ_CP016211_1_11746263_11747450 | -
3-Hydroxyisopentyl-CoA hydro-lyase | 3-Hydroxyisovaleryl-CoA ⇌ H+ + H2O + Dimethylacryloyl-CoA | cytosol | 4.2.1.17 | NZ_CP016211_1_11580693_11578555 or NZ_CP016211_1_3588339_3586228 | -
(S)-3-Hydroxybutanoyl-CoA:NAD+ oxidoreductase | NAD + (S)-3-Hydroxybutyryl-CoA ⇌ H+ + NADH + Acetoacetyl-CoA | cytosol | 1.1.1.35 | NZ_CP016211_1_11580693_11578555 or NZ_CP016211_1_3588381_3586222 | -
3-Hydroxypropionyl-CoA hydro-lyase | 3-Hydroxypropanoyl-CoA ⇌ H2O + Acrylyl-CoA | cytosol | 4.2.1.17 | NZ_CP016211_1_11580693_11578555 or NZ_CP016211_1_3588339_3586228 | -
(S)-3-Hydroxydodecanoyl-CoA hydro-lyase | (S)-3-Hydroxydodecanoyl-CoA ⇌ H2O + (2E)-Dodecenoyl-CoA | cytosol | 4.2.1.74 | NZ_CP016211_1_11580693_11578555 or NZ_CP016211_1_3588339_3586228 | -
(2S,3S)-3-Hydroxy-2-methylbutanoyl-CoA hydro-liase | 2-methyl-3-hydroxy-butyryl-CoA ⇌ H2O + Tiglyl-CoA | cytosol | 4.2.1.17 | NZ_CP016211_1_11580693_11578555 or NZ_CP016211_1_3588339_3586228 | -
Enoyl-CoA-hydratase-1 | H+ + H2O + Tiglyl-CoA ⇌ 3-Hydroxy-2-methyl-butyryl-CoA | cytosol | 4.2.1.17 | NZ_CP016211_1_11580693_11578555 or NZ_CP016211_1_3588339_3586228 | -
(S)-3-Hydroxyisobutyryl-CoA hydro-lyase | H2O + Methacrylyl-CoA ⇌ (S)-3-Hydroxyisobutyryl-CoA | cytosol | 4.2.1.17 | NZ_CP016211_1_11580693_11578555 or NZ_CP016211_1_3588339_3586228 | -
(S)-3-Hydroxyhexadecanoyl-CoA hydro-lyase | (S)-3-Hydroxyhexadecanoyl-CoA ⇌ H2O + (2E)-Hexadecenoyl-CoA | cytosol | 4.2.1.74 | NZ_CP016211_1_11580693_11578555 or NZ_CP016211_1_3588339_3586228 | -
(S)-Hydroxydecanoyl-CoA hydro-lyase | (S)-Hydroxydecanoyl-CoA ⇌ H2O + (2E)-Decenoyl-CoA | cytosol | 4.2.1.74 | NZ_CP016211_1_11580693_11578555 or NZ_CP016211_1_3588339_3586228 | -
(S)-Hydroxyoctanoyl-CoA hydro-lyase | (S)-Hydroxyoctanoyl-CoA ⇌ H2O + (2E)-Octenoyl-CoA | cytosol | 4.2.1.74 | NZ_CP016211_1_11580693_11578555 or NZ_CP016211_1_3588339_3586228 | -
(S)-Hydroxyhexanoyl-CoA hydro-lyase | (S)-Hydroxyhexanoyl-CoA ⇌ H2O + (2E)-Hexenoyl-CoA | cytosol | 4.2.1.74 | NZ_CP016211_1_11580693_11578555 or NZ_CP016211_1_3588339_3586228 | -
3alpha,7alpha,24-trihydroxy-5beta-cholestanoyl-CoA:NAD+ oxidoreductase | NAD + 3alpha,7alpha,24-Trihydroxy-5beta-cholestanoyl-CoA ⇌ H+ + NADH + 3alpha,7alpha-Dihydroxy-5beta-24-oxocholestanoyl-CoA | cytosol | 1.1.1.35 | NZ_CP016211_1_11580693_11578555 or NZ_CP016211_1_3588381_3586222 | -
acetyl-CoA C-acyltransferase, putative / 3-ketoacyl-CoA thiolase, putative | CoA + 3alpha,7alpha-Dihydroxy-5beta-24-oxocholestanoyl-CoA → Propionyl-CoA + Chenodeoxyglycocholoyl-CoA | cytosol | 2.3.1.16 | NZ_CP016211_1_11582027_11580759 or NZ_CP016211_1_11746263_11747450 | -
3alpha,7alpha,12alpha,24-tetrahydroxy-5beta-cholestanoyl-CoA:NAD+ oxidoreductase | NAD + 3alpha,7alpha,12alpha,24-Tetrahydroxy-5beta-cholestanoyl-CoA ⇌ H+ + NADH + 3alpha,7alpha,12alpha-Trihydroxy-5beta-24-oxocholestanoyl-CoA | cytosol | 1.1.1.35 | NZ_CP016211_1_11580693_11578555 or NZ_CP016211_1_3588381_3586222 | -
3alpha,7alpha,12alpha,24-tetrahydroxy-5beta-cholestanoyl-CoA:NAD+ oxidoreductase | NAD + (24R,25R)-3alpha,7alpha,12alpha,24-Tetrahydroxy-5beta-cholestan-26- oyl-CoA ⇌ H+ + NADH + 3alpha,7alpha,12alpha-Trihydroxy-5beta-24-oxocholestanoyl-CoA | cytosol | 1.1.1.35 | NZ_CP016211_1_11580693_11578555 or NZ_CP016211_1_3588381_3586222 | -
(3S)-3-Hydroxyacyl-CoA:NAD+ oxidoreductase | NAD + (Hydroxymethylphenyl)succinyl-CoA ⇌ H+ + NADH + Benzoylsuccinyl-CoA | cytosol | 1.1.1.35 | NZ_CP016211_1_11580693_11578555 or NZ_CP016211_1_3588381_3586222 | -
cis-2-Methyl-5-isopropylhexa-2,5-dienoyl-CoA hydro-lyase | H2O + cis-2-Methyl-5-isopropylhexa-2,5-dienoyl-CoA ⇌ 3-Hydroxy-2,6-dimethyl-5-methylene-heptanoyl-CoA | cytosol | 4.2.1.17 | NZ_CP016211_1_11580693_11578555 or NZ_CP016211_1_3588339_3586228 | -
trans-2-Methyl-5-isopropylhexa-2,5-dienoyl-CoA hydro-lyase | H2O + trans-2-Methyl-5-isopropylhexa-2,5-dienoyl-CoA ⇌ 3-Hydroxy-2,6-dimethyl-5-methylene-heptanoyl-CoA | cytosol | 4.2.1.17 | NZ_CP016211_1_11580693_11578555 or NZ_CP016211_1_3588339_3586228 | -
(S)-3-hydroxyacyl-CoA:NAD+ oxidoreductase | H+ + NADH + 3-Oxoadipyl-CoA → NAD + (3S)-3-Hydroxyadipyl-CoA | cytosol | 1.1.1.35 | NZ_CP016211_1_11580693_11578555 or NZ_CP016211_1_3588381_3586222 | -
(3S)-3-hydroxyacyl-CoA hydro-lyase | H2O + 5-Carboxy-2-pentenoyl-CoA ⇌ H+ + (3S)-3-Hydroxyadipyl-CoA | cytosol | 4.2.1.17 | NZ_CP016211_1_11580693_11578555 or NZ_CP016211_1_3588339_3586228 | -
(3S)-3-Hydroxyacyl-CoA hydro-lyase | (S)-3-Hydroxyacyl-CoA ⇌ H2O + trans-2-Enoyl-CoA | cytosol | 4.2.1.74 | NZ_CP016211_1_11580693_11578555 or NZ_CP016211_1_3588339_3586228 | -
(3R)-3-Hydroxyacyl-CoA hydro-lyase | (R)-3-Hydroxyacyl-CoA ⇌ H2O + cis-2,3-Dehydroacyl-CoA | cytosol | 4.2.1.17 | NZ_CP016211_1_11580693_11578555 or NZ_CP016211_1_3588339_3586228 | -
rxn07679 | 3-Hydroxy-OPC8-CoA ⇌ H2O + trans-2-Enoyl-OPC8-CoA | cytosol | 4.2.1.74 | NZ_CP016211_1_11580693_11578555 or NZ_CP016211_1_3588339_3586228 | -
rxn07683 | 3-Hydroxy-OPC6-CoA ⇌ H2O + trans-2-Enoyl-OPC6-CoA | cytosol | 4.2.1.74 | NZ_CP016211_1_11580693_11578555 or NZ_CP016211_1_3588339_3586228 | -
rxn07687 | 3-Hydroxy-OPC4-CoA ⇌ H2O + trans-2-Enoyl-OPC4-CoA | cytosol | 4.2.1.74 | NZ_CP016211_1_11580693_11578555 or NZ_CP016211_1_3588339_3586228 | -
3-hydroxy-5-methylhex-4-enoyl-CoA hydro-lyase | H2O + (2E)-5-Methylhexa-2,4-dienoyl-CoA ⇌ 3-Hydroxy-5-methylhex-4-enoyl-CoA | cytosol | 4.2.1.17 | NZ_CP016211_1_11580693_11578555 or NZ_CP016211_1_3588339_3586228 | -
3-hydroxy-5-methylhex-4-enoyl-CoA:NAD+ oxidoreductase | NAD + 3-Hydroxy-5-methylhex-4-enoyl-CoA ⇌ H+ + NADH + 5-Methyl-3-oxo-4-hexenoyl-CoA | cytosol | 1.1.1.35 | NZ_CP016211_1_11580693_11578555 or NZ_CP016211_1_3588381_3586222 | -
3-hydroxyacyl-CoA dehydratase (3-hydroxyoctadecanoyl-CoA) | (S)-3-Hydroxyoctadecanoyl-CoA ⇌ H2O + (2E)-Octadecenoyl-CoA | cytosol | 4.2.1.17 | NZ_CP016211_1_11580693_11578555 or NZ_CP016211_1_3588339_3586228 | -
3-hydroxyacyl-CoA dehydrogenase (3-oxooctadecanoyl-CoA) | NAD + (S)-3-Hydroxyoctadecanoyl-CoA → H+ + NADH + 3-Oxostearoyl-CoA | cytosol | 1.1.1.35 | NZ_CP016211_1_11580693_11578555 or NZ_CP016211_1_3588381_3586222 | -
3-ketoacyl-CoA thiolase | CoA + 3-Oxostearoyl-CoA → H+ + Acetyl-CoA + Palmitoyl-CoA | cytosol | 2.3.1.16 | NZ_CP016211_1_11582027_11580759 or NZ_CP016211_1_11746263_11747450 | -
Enoyl-CoA hydratase | H+ + H2O + Methacrylyl-CoA ⇌ 3-Hydroxyisobutyryl-CoA | cytosol | 4.2.1.17 | NZ_CP016211_1_11580693_11578555 or NZ_CP016211_1_3588339_3586228 | -
3-Hydroxy-2-methylpropanoate:NAD+ oxidoreductase | NAD + (2R)-3-hydroxy-2-methylpropanoate ⇌ H+ + NADH + (2S)-2-methyl-3-oxopropanoate | cytosol | 1.1.1.35 | NZ_CP016211_1_11580693_11578555 or NZ_CP016211_1_3588381_3586222 | -

Subsystem: benzoyl-CoA biosynthesis